# Coronavirus disease - COVID-19 - Sus scrofa (pig)
KEGG pathway ssc05171
Organism: Sus scrofa (pig) (Eukaryotes > Animals > Mammals > Artiodactyla)
The steps and any description are KEGG's general ones. This genome's genes are matched to them by orthology.
Class: Human Diseases > Infectious disease: viral

Coronavirus disease of 2019 (COVID-19) is a highly contagious respiratory infection that is caused by the severe acute respiratory syndrome coronavirus 2 (SARS-CoV-2). SARS-CoV-2 infects alveolar epithelial cells [mainly alveolar epithelial type 2 (AEC2) cells] through the angiotensin-converting enzyme 2 (ACE2) receptor. Upon the occupancy of ACE2 by SARS-CoV-2, the increased serum level of free Angiotensin II (Ang II) due to a reduction of ACE2-mediated degradation promotes activation of the NF-kappa B pathway via Ang II type 1 receptor (AT1R), followed by  interleukin-6 (IL-6) production. SARS-CoV-2 also activates the innate immune system; macrophage stimulation triggers the overproduction of pro-inflammatory cytokines, including IL-6, and the "cytokine storm", which results in systemic inflammatory response syndrome and multiple organ failure. The combined effects of complement activation, dysregulated neutrophilia, endothelial injury, and hypercoagulability appear to be intertwined to drive the severe features of COVID-19.

## Interactions and regulation (reference wiring, genes placed by orthology)
Key: -> activation, -| inhibition, => induced expression, =| repressed expression, --- binding, -+- dissociation, ..> indirect effect, -/- lost interaction, ... state change.
Angiotensin II -> AGTR1
ACE2 -/- Angiotensin (1-7)
Angiotensin (1-7) -/- MAS1
CYBB -> Superoxide/Hydrogen peroxide
Superoxide/Hydrogen peroxide -> NFKB1/RELA
NFKB1/RELA => TNF; IL6; IL1B2/IL1B; IL12A/IL12B; MMP3; MMP1; CCL2; CXCL8
TNF -> TNFRSF1A
TNFRSF1A -> NFKBIA/NFKBIB (indirect effect)
HBEGF -> EGFR
ADAM17 -> TNF; HBEGF; IL6R
RNA -/- the complex of RPS2 group (RPS2, RPS3, RPS3A, RPS4X, RPS5, RPS6, RPS7, RPS8, RPS9, RPS10, RPS11, RPS12, RPS13, RPS14, RPS15, RPS15A, RPS16, RPS17, RPS18, RPS19, RPS20, RPS21, RPS23, RPS24, RPS26, RPS27A, RPS28, RPS29, FAU, RPSA, 100624892 [RP-S4e], 100621400 [RP-S13e], 100515676 [RP-S14e], 100514137 [RP-S15Ae], 100518848 [RP-S21e], 110261249 [RP-S30e], 100154020 [RP-SAe]) + RPL3L group (RPL3L, RPL3, RPL4, RPL5, RPL6, RPL7, RPL7A, RPL8, RPL9, RPL10L, RPL10, RPL10A, RPL11, RPL12, RPL13, RPL13A, RPL14, RPL15, RPL17, RPL18, RPL18A, RPL19, RPL21, RPL22L1, RPL22, RPL23, RPL23A, RPL24, RSL24D1, RPL26L1, RPL26, RPL27, RPL27A, RPL28, RPL29, RPL30, RPL31, RPL32, RPL34, RPL35, RPL35A, RPL36, RPL37, RPL37A, RPL38, UBA52, RPL36A, RPL36AL, RPLP0, RPLP1, RPLP2, 100525692 [RP-L7Ae], 100627129 [RP-L10Ae], 100627489 [RP-L11e], 100739087 [RP-L14e], 100519675 [RP-L35Ae], 100524282 [RP-L37Ae], 100525679 [RP-L39e], 100623540 [RP-L39e], 100155659 [RP-L44e], 102163847 [RP-L44e])
IL6 -> IL6R
IL6R -> IL6ST
IL6ST -> JAK1
JAK1 -> STAT3
STAT3 -> NFKB1/RELA
IL6 -> the complex of IL6R + IL6ST
the complex of IL6R + IL6ST -> JAK1
100038328 [IGH]/396781 [IGH] --- FCGR2A
FCGR2A -> SYK
FCGR2A -> MAPK1 group (MAPK1, MAPK3, MAPK13, MAPK14, MAPK11, MAPK12) (indirect effect)
SYK -> PIK3CD group (PIK3CD, PIK3CA, PIK3CB, PIK3CG, PIK3R3, PIK3R1, PIK3R2, PIK3R5); PLCG1/PLCG2
PLCG1/PLCG2 -> Diacylglycerol
Diacylglycerol -> PRKCA/PRKCB/PRKCG
TLR2/TLR4 -> MYD88
MYD88 -> IRAK1/IRAK4
IRAK1/IRAK4 -> TRAF6
TRAF6 -> the complex of MAP3K7 + TAB2
TLR7/TLR8 -> IRAK1/IRAK4
TLR3 -> TRAF3
TRAF3 -> the complex of IKBKE + TBK1
the complex of IKBKE + TBK1 -> IRF3 (phosphorylation)
IRF3 => IFNA1 group (IFNA1, IFN-ALPHA-13, IFN-ALPHA-15, 100153325 [IFNA], 100153661 [IFNA], IFN-ALPHA-8, IFN-ALPHA-17, IFN-ALPHA-10, 100156936 [IFNA], IFN-ALPHA-1, IFN-ALPHA-16, IFN-ALPHA-9, IFN-ALPHA-5, IFN-ALPHA-14, IFN-ALPHA-4, IFN-ALPHAOMEGA, 100737904 [IFNA]); IFNB1
MAP3K7 -> MAPK10/MAPK9/MAPK8 (indirect effect)
MAP3K7 -> CHUK/IKBKB/IKBKG (phosphorylation)
MAPK10/MAPK9/MAPK8 -> JUN/FOS (phosphorylation)
CHUK/IKBKB/IKBKG phosphorylates NFKBIB/NFKBIA
NFKB1/RELA => NLRP3
ISG15 --- IFIH1
IFIH1 -> MAVS
MAVS -> TRAF3
RIGI -> MAVS
CASP1 -> IL1B2/IL1B
ISG15 --- IRF3
CGAS -> Cyclic GMP-AMP
Cyclic GMP-AMP -> STING1
STING1 --- TBK1
TBK1 -> IRF3
IFNAR1/IFNAR2 --- JAK1/TYK2
JAK1/TYK2 -> STAT1; STAT2 (phosphorylation)
STAT2 --- IRF9
IRF9 => ADAR; OAS1/OAS2; MX1; EIF2AK2
STAT1 --- IRF9
100038328 [IGH]/396781 [IGH] --- C1QA group (C1QA, C1QB, C1QC, C1R, C1S)
C1QA group -> C2; C4A
CFB -> C3
C3 -> C3AR1
C5 -> C5 group (C5, C6, C7, C8A, C8B, C8G, C9); C5AR1
C5AR1 -> SELP; VWF (indirect effect)
C6 group (C6, C7, C8A, C8B, C8G, C9) -> C5 group
MBL2/MBL1 -> MASP1/MASP2
MASP1/MASP2 -> MASP1; F2
MASP1 -> CFD
CFD -> C3
F2 -> F13A1/F13B

## Genes
PIK3CD (100518131): phosphatidylinositol 4,5-bisphosphate 3-kinase catalytic subunit delta isoform isoform X1 [K00922; EC 2.7.1.153]
PIK3CA (100621789): phosphatidylinositol 4,5-bisphosphate 3-kinase catalytic subunit alpha isoform [K00922; EC 2.7.1.153]
PIK3CB (100622559): phosphatidylinositol 4,5-bisphosphate 3-kinase catalytic subunit beta isoform isoform X1 [K00922; EC 2.7.1.153]
PIK3CG (396979): phosphatidylinositol 4,5-bisphosphate 3-kinase catalytic subunit gamma isoform [K00922; EC 2.7.1.153]
PLCG1 (100152497): 1-phosphatidylinositol 4,5-bisphosphate phosphodiesterase gamma-1 isoform X1 [K01116; EC 3.1.4.11]
ACE3 (100515049): angiotensin-converting enzyme-like [K01283; EC 3.4.15.1]
ACE (613133): angiotensin-converting enzyme isoform 1 precursor [K01283; EC 3.4.15.1]
F2 (100144442): prothrombin precursor [K01313; EC 3.4.21.5]
C1R (445464): complement component 1, r subcomponent [K01330; EC 3.4.21.41]
C1S (397274): complement component 1, s subcomponent [K01331; EC 3.4.21.42]
C2 (448981): complement component 2 [K01332; EC 3.4.21.43]
CFD (396877): complement factor D [K01334; EC 3.4.21.46]
CFB (100124383): complement factor B precursor [K01335; EC 3.4.21.47]
CASP1 (397319): caspase-1 [K01370; EC 3.4.22.36]
MMP1 (397320): interstitial collagenase precursor [K01388; EC 3.4.24.7]
MMP3 (396769): stromelysin-1 precursor [K01394; EC 3.4.24.17]
NFKB1 (751869): nuclear factor NF-kappa-B p105 subunit [K02580]
NFKBIB (100621111): NF-kappa-B inhibitor beta [K02581]
PIK3R3 (100511937): phosphatidylinositol 3-kinase regulatory subunit gamma isoform X1 [K02649]
PIK3R1 (100623707): phosphatidylinositol 3-kinase regulatory subunit alpha isoform X2 [K02649]
PIK3R2 (100739510): phosphatidylinositol 3-kinase regulatory subunit beta [K02649]
PIK3R5 (396851): phosphoinositide 3-kinase regulatory subunit 5 [K02649]
PRKCA (397184): LOW QUALITY PROTEIN: protein kinase C alpha type [K02677; EC 2.7.11.13]
RPL10A (100037993): large subunit ribosomal protein L10Ae [K02865]
100627129: large subunit ribosomal protein L10Ae [K02865]
RPL10L (100514266): large subunit ribosomal protein L10e [K02866]
RPL10 (733593): large subunit ribosomal protein L10e [K02866]
100627489: large subunit ribosomal protein L11e [K02868]
RPL11 (414422): large subunit ribosomal protein L11e [K02868]
RPL12 (414416): large subunit ribosomal protein L12e [K02870]
RPL13A (780432): large subunit ribosomal protein L13Ae [K02872]
RPL13 (100628232): large subunit ribosomal protein L13e [K02873]
RPL14 (100037994): large subunit ribosomal protein L14e [K02875]
100739087: large subunit ribosomal protein L14e [K02875]
RPL15 (100620094): large subunit ribosomal protein L15e [K02877]
RPL17 (100625001): large subunit ribosomal protein L17e [K02880]
RPL18A (100520891): large subunit ribosomal protein L18Ae [K02882]
RPL18 (100738912): large subunit ribosomal protein L18e [K02883]
RPL18 (751868): large subunit ribosomal protein L18e [K02883]
RPL19 (396989): large subunit ribosomal protein L19e [K02885]
RPL21 (100736809): large subunit ribosomal protein L21e [K02889]
RPL22L1 (100627256): large subunit ribosomal protein L22e [K02891]
RPL22 (397047): large subunit ribosomal protein L22e [K02891]
RPL23A (100514795): large subunit ribosomal protein L23Ae [K02893]
RPL23 (414398): large subunit ribosomal protein L23e [K02894]
RPL24 (100521642): large subunit ribosomal protein L24e [K02896]
RSL24D1 (100623328): large subunit ribosomal protein L24e [K02896]
RPL26L1 (100216316): large subunit ribosomal protein L26e [K02898]
RPL26 (100627662): large subunit ribosomal protein L26e [K02898]
RPL27A (100517228): large subunit ribosomal protein L27Ae [K02900]
RPL27 (100037995): large subunit ribosomal protein L27e [K02901]
RPL28 (110261057): large subunit ribosomal protein L28e [K02903]
RPL29 (396993): large subunit ribosomal protein L29e [K02905]
RPL30 (100156811): large subunit ribosomal protein L30e [K02908]
RPL31 (100737826): large subunit ribosomal protein L31e [K02910]
RPL32 (414419): large subunit ribosomal protein L32e [K02912]
RPL34 (100517840): large subunit ribosomal protein L34e [K02915]
RPL35A (100514796): large subunit ribosomal protein L35Ae [K02917]
100519675: large subunit ribosomal protein L35Ae [K02917]
RPL35 (397598): large subunit ribosomal protein L35e [K02918]
RPL36 (100512647): large subunit ribosomal protein L36e [K02920]
100524282: large subunit ribosomal protein L37Ae [K02921]
RPL37A (110257174): large subunit ribosomal protein L37Ae [K02921]
RPL37 (100626973): large subunit ribosomal protein L37e [K02922]
RPL38 (100516393): large subunit ribosomal protein L38e [K02923]
100525679: 60S ribosomal protein L39 [K02924]
100623540: 60S ribosomal protein L39 [K02924]
RPL3L (100622679): large subunit ribosomal protein L3e [K02925]
RPL3 (396768): large subunit ribosomal protein L3e [K02925]
UBA52 (397418): ubiquitin-60S ribosomal protein L40 [K02927]
100155659: large subunit ribosomal protein L44e [K02929]
RPL36A (100627401): large subunit ribosomal protein L44e [K02929]
102163847: large subunit ribosomal protein L44e [K02929]
RPL36AL (396952): large subunit ribosomal protein L44e [K02929]
RPL4 (100038029): large subunit ribosomal protein L4e [K02930]
RPL5 (100135671): 60S ribosomal protein L5 [K02932]
RPL6 (733592): large subunit ribosomal protein L6e [K02934]
100525692: 60S ribosomal protein L7a [K02936]
RPL7A (110255317): 60S ribosomal protein L7a [K02936]
RPL7 (414418): large subunit ribosomal protein L7e [K02937]
RPL8 (100154456): large subunit ribosomal protein L8e [K02938]
RPL9 (100627537): large subunit ribosomal protein L9e [K02940]
RPLP0 (100049695): large subunit ribosomal protein LP0 [K02941]
RPLP1 (100170119): large subunit ribosomal protein LP1 [K02942]
RPLP2 (100513643): large subunit ribosomal protein LP2 [K02943]
RPS10 (100155444): small subunit ribosomal protein S10e [K02947]
RPS11 (100513660): small subunit ribosomal protein S11e [K02949]
RPS12 (397650): small subunit ribosomal protein S12e [K02951]
RPS13 (100513520): small subunit ribosomal protein S13e [K02953]
100621400: small subunit ribosomal protein S13e [K02953]
100515676: small subunit ribosomal protein S14e [K02955]
RPS14 (110259542): small subunit ribosomal protein S14e [K02955]
100514137: small subunit ribosomal protein S15Ae [K02957]
RPS15A (100626041): small subunit ribosomal protein S15Ae [K02957]
RPS15 (397607): small subunit ribosomal protein S15e [K02958]
RPS16 (414397): small subunit ribosomal protein S16e [K02960]
RPS17 (414392): small subunit ribosomal protein S17e [K02962]
RPS18 (396980): small subunit ribosomal protein S18e [K02964]
RPS19 (100518254): small subunit ribosomal protein S19e [K02966]
RPS20 (414395): small subunit ribosomal protein S20e [K02969]
RPS21 (100037996): small subunit ribosomal protein S21e [K02971]
100518848: small subunit ribosomal protein S21e [K02971]
RPS23 (396638): small subunit ribosomal protein S23e [K02973]
RPS24 (100155012): small subunit ribosomal protein S24e [K02974]
RPS26 (100037997): small subunit ribosomal protein S26e [K02976]
RPS27A (100514637): ubiquitin-40S ribosomal protein S27a [K02977]
RPS28 (414420): small subunit ribosomal protein S28e [K02979]
RPS29 (414391): small subunit ribosomal protein S29e [K02980]
RPS2 (100624157): small subunit ribosomal protein S2e [K02981]
110261249: ubiquitin-like protein FUBI [K02983]
FAU (396977): ubiquitin-like protein FUBI [K02983]
RPS3A (414390): small subunit ribosomal protein S3Ae [K02984]
RPS3 (733671): small subunit ribosomal protein S3e [K02985]
100624892: small subunit ribosomal protein S4e [K02987]
RPS4X (397611): small subunit ribosomal protein S4e [K02987]
RPS5 (100517165): small subunit ribosomal protein S5e [K02989]
RPS6 (100038023): small subunit ribosomal protein S6e [K02991]
RPS7 (100736789): small subunit ribosomal protein S7e [K02993]
RPS8 (100516861): small subunit ribosomal protein S8e [K02995]
RPS9 (100622613): small subunit ribosomal protein S9e [K02997]
100154020: small subunit ribosomal protein SAe [K02998]
RPSA (641351): small subunit ribosomal protein SAe [K02998]
TNF (397086): tumor necrosis factor [K03156]
TNFRSF1A (397020): tumor necrosis factor receptor superfamily member 1A precursor [K03158]
TRAF3 (100156979): TNF receptor-associated factor 3 isoform X1 [K03174]
TRAF6 (396629): TNF receptor-associated factor 6 [K03175; EC 2.3.2.27]
VWF (399543): von Willebrand factor precursor [K03900]
FGA (100626178): fibrinogen alpha chain isoform X1 [K03903]
FGB (100514354): fibrinogen beta chain precursor [K03904]
FGG (403164): fibrinogen gamma chain precursor [K03905]
F13B (100627330): coagulation factor XIII B polypeptide [K03906]
F13A1 (100153504): coagulation factor XIII A chain [K03917; EC 2.3.2.13]
C1QA (445461): complement C1q subcomponent subunit A precursor [K03986]
C1QB (100518846): complement C1q subcomponent subunit B precursor [K03987]
C1QC (445460): complement C1q subcomponent subunit C precursor [K03988]
C4A (445467): complement C4 [K03989]
C3 (397072): complement C3 precursor [K03990]
MBL2 (397230): mannose-binding protein C precursor [K03991]
MBL1 (492276): mannose-binding protein A precursor [K03991]
MASP1 (100152125): mannan-binding lectin serine protease 1 precursor [K03992; EC 3.4.21.-]
MASP2 (100302537): mannan-binding lectin serine protease 2 precursor [K03993; EC 3.4.21.104]
C5 (414437): complement C5a anaphylatoxin precursor [K03994]
C6 (100037952): complement component C6 precursor [K03995]
C7 (397526): complement component C7 precursor [K03996]
C8A (100037953): complement component C8 alpha chain precursor [K03997]
C8B (100037954): complement component C8 beta chain precursor [K03998]
C8G (100037955): complement component C8 gamma chain precursor [K03999]
C9 (100037951): complement component C9 precursor [K04000]
C3AR1 (100625728): LOW QUALITY PROTEIN: C3a anaphylatoxin chemotactic receptor [K04009]
C5AR1 (100048955): C5a anaphylatoxin chemotactic receptor 1 [K04010]
AGTR1 (100519976): type-1 angiotensin II receptor [K04166]
MAS1 (100522470): proto-oncogene Mas [K04303]
EGFR (397070): epidermal growth factor receptor precursor [K04361; EC 2.7.10.1]
MAPK1 (100153927): mitogen-activated protein kinase 1 [K04371; EC 2.7.11.24]
MAPK3 (445013): mitogen-activated protein kinase 3 [K04371; EC 2.7.11.24]
FOS (100144486): proto-oncogene c-Fos [K04379]
TAB2 (100156182): TGF-beta-activated kinase 1 and MAP3K7-binding protein 2 isoform X1 [K04404]
MAP3K7 (100135663): mitogen-activated protein kinase kinase kinase 7 [K04427; EC 2.7.11.25]
MAPK10 (100521736): mitogen-activated protein kinase 10 isoform X3 [K04440; EC 2.7.11.24]
MAPK9 (396609): mitogen-activated protein kinase 9 isoform X4 [K04440; EC 2.7.11.24]
MAPK8 (396610): mitogen-activated protein kinase 8 isoform X1 [K04440; EC 2.7.11.24]
MAPK13 (100155841): mitogen-activated protein kinase 13 isoform X1 [K04441; EC 2.7.11.24]
MAPK14 (100156630): mitogen-activated protein kinase 14 isoform X1 [K04441; EC 2.7.11.24]
MAPK11 (110260605): mitogen-activated protein kinase 11 isoform X1 [K04441; EC 2.7.11.24]
MAPK12 (574062): mitogen-activated protein kinase 12 [K04441; EC 2.7.11.24]
JUN (396913): transcription factor AP-1 [K04448]
CHUK (100135662): inhibitor of nuclear factor kappa-B kinase subunit alpha [K04467; EC 2.7.11.10]
IL1B2 (396565): interleukin 1, beta [K04519]
IL1B (397122): interleukin-1 beta precursor [K04519]
STAT3 (733648): signal transducer and activator of transcription 3 [K04692]
IRF9 (780415): interferon regulatory factor 9 [K04693]
MYD88 (396646): myeloid differentiation primary response protein MyD88 [K04729]
IRAK1 (396606): LOW QUALITY PROTEIN: interleukin-1 receptor-associated kinase 1 [K04730; EC 2.7.11.1]
IRAK4 (100127166): interleukin-1 receptor-associated kinase 4 [K04733; EC 2.7.11.1]
NFKBIA (406188): NF-kappa-B inhibitor alpha [K04734]
RELA (100135665): transcription factor p65 [K04735]
IL6R (399522): interleukin-6 receptor subunit alpha precursor [K05055]
IL6ST (100037294): interleukin-6 receptor subunit beta precursor [K05060]
IFNAR1 (396658): interferon alpha/beta receptor 1 precursor [K05130]
IFNAR2 (100533555): interferon alpha/beta receptor 2 [K05131]
TLR3 (100037937): toll-like receptor 3 precursor [K05401]
TLR7 (100037296): toll-like receptor 7 precursor [K05404]
IL6 (399500): interleukin-6 precursor [K05405]
IL12A (397053): interleukin-12 subunit alpha [K05406]
TBK1 (100125828): serine/threonine-protein kinase TBK1 [K05410; EC 2.7.11.10]
IRF3 (396656): interferon regulatory factor 3 [K05411]
IFN-ALPHA-13 (100152100): uncharacterized protein LOC100152100 precursor [K05414]
IFN-ALPHA-15 (100152504): uncharacterized protein LOC100152504 precursor [K05414]
100153325: interferon alpha-2 precursor [K05414]
100153661: interferon alpha-14 precursor [K05414]
IFN-ALPHA-8 (100153724): uncharacterized protein LOC100153724 precursor [K05414]
IFN-ALPHA-17 (100154938): uncharacterized protein LOC100154938 precursor [K05414]
IFN-ALPHA-10 (100156561): interferon-alpha-10 precursor [K05414]
100156936: interferon alpha-11 precursor [K05414]
IFN-ALPHA-1 (100157352): interferon-alpha-1 precursor [K05414]
IFN-ALPHA-16 (100157735): uncharacterized protein LOC100157735 precursor [K05414]
IFN-ALPHA-9 (100157766): uncharacterized protein LOC100157766 precursor [K05414]
IFN-ALPHA-5 (100303758): interferon, alpha 5 precursor [K05414]
IFN-ALPHA-14 (100310804): interferon alpha [K05414]
IFN-ALPHA-4 (100310805): interferon alpha [K05414]
IFN-ALPHAOMEGA (100310806): interferon-alphaomega precursor [K05414]
100737904: interferon alpha-1-like [K05414]
IFNA1 (397686): interferon alpha-1 precursor [K05414]
IFNB1 (445459): interferon beta precursor [K05415]
CSF3 (396839): granulocyte colony-stimulating factor precursor [K05423]
IL12B (397076): interleukin-12 subunit beta precursor [K05425]
CSF2 (397208): granulocyte-macrophage colony-stimulating factor precursor [K05427]
IL2 (396868): interleukin-2 precursor [K05429]
SYK (100125540): tyrosine-protein kinase SYK [K05855; EC 2.7.10.2]
PLCG2 (100518663): 1-phosphatidylinositol 4,5-bisphosphate phosphodiesterase gamma-2 isoform X1 [K05859; EC 3.1.4.11]
ADAM17 (397343): disintegrin and metalloproteinase domain-containing protein 17 precursor [K06059; EC 3.4.24.86]
FCGR2A (110260307): low affinity immunoglobulin gamma Fc region receptor II-b-like isoform X1 [K06472]
SELP (397150): P-selectin precursor [K06496]
NRP1 (100286859): neuropilin-1 isoform X2 [K06724]
100038328: immunoglobulin heavy variable 3-23 [K06856]
396781: IgG heavy chain precursor [K06856]
IKBKB (100101471): inhibitor of nuclear factor kappa-B kinase subunit beta [K07209; EC 2.7.11.10]
IKBKG (100127355): NF-kappa-B essential modulator [K07210]
IKBKE (100519508): inhibitor of nuclear factor kappa-B kinase subunit epsilon isoform X1 [K07211; EC 2.7.11.10]
HBEGF (397564): proheparin-binding EGF-like growth factor precursor [K08523]
TMPRSS2 (100739292): LOW QUALITY PROTEIN: transmembrane protease serine 2 [K09633; EC 3.4.21.122]
ACE2 (100144303): angiotensin-converting enzyme 2 precursor [K09708; EC 3.4.17.23]
CXCL8 (396880): interleukin-8 precursor [K10030]
TLR2 (396623): toll-like receptor 2 precursor [K10159]
TLR4 (399541): toll-like receptor 4 isoform 1 precursor [K10160]
TLR8 (397384): toll-like receptor 8 precursor [K10170]
JAK1 (397202): tyrosine-protein kinase JAK1 [K11217; EC 2.7.10.2]
TYK2 (397363): non-receptor tyrosine-protein kinase TYK2 [K11219; EC 2.7.10.2]
STAT1 (396655): signal transducer and activator of transcription 1 [K11220]
STAT2 (396923): signal transducer and activator of transcription 2 [K11221]
ISG15 (100145895): ubiquitin-like protein ISG15 [K12159]
RIGI (396723): probable ATP-dependent RNA helicase DDX58 [K12646; EC 5.6.2.6]
IFIH1 (100101927): interferon-induced helicase C domain-containing protein 1 [K12647; EC 5.6.2.6]
MAVS (100037290): mitochondrial antiviral-signaling protein [K12648]
STING1 (100217389): stimulator of interferon genes protein [K12654]
CXCL10 (494019): C-X-C motif chemokine 10 precursor [K12671]
NLRP3 (100514823): NACHT, LRR and PYD domains-containing protein 3 [K12800]
ADAR (100523784): LOW QUALITY PROTEIN: double-stranded RNA-specific adenosine deaminase [K12968; EC 3.5.4.37]
OAS1 (397570): LOW QUALITY PROTEIN: 2'-5'-oligoadenylate synthase 1 [K14216; EC 2.7.7.84]
OAS2 (595128): 2'-5'-oligoadenylate synthase 2 [K14216; EC 2.7.7.84]
CCL2 (397422): C-C motif chemokine 2 precursor [K14624]
MX1 (397128): interferon-induced GTP-binding protein Mx1 [K14754]
EIF2AK2 (397588): interferon-induced, double-stranded RNA-activated protein kinase [K16195; EC 2.7.11.1]
CGAS (100516408): cyclic GMP-AMP synthase [K17834; EC 2.7.7.86]
PRKCB (100522792): protein kinase C beta type isoform X1 [K19662; EC 2.7.11.13]
PRKCG (100518074): protein kinase C gamma type isoform X3 [K19663; EC 2.7.11.13]
CYBB (397108): cytochrome b-245 heavy chain precursor [K21421; EC 1.-.-.-]
